Organism: Microcebus murinus. Proteins placed by automatic annotation (unreviewed entries).

Member: carnitine O-palmitoyltransferase (EC 2.3.1.21). Genes: CPT1A (A0A8C5US47), CPT1C (A0A8C5XE89)
  (R)-carnitine + hexadecanoyl-CoA = O-hexadecanoyl-(R)-carnitine + CoA [RHEA:12661]
Member: carnitine O-palmitoyltransferase (EC 2.3.1.21). Genes: CPT1B (A0A8B7I5K6)
  (R)-carnitine + hexadecanoyl-CoA = O-hexadecanoyl-(R)-carnitine + CoA [RHEA:12661]
  succinyl-CoA + L-lysyl-[protein] = N(6)-succinyl-L-lysyl-[protein] + CoA + H(+) [RHEA:16261]
Member: carnitine O-palmitoyltransferase (EC 2.3.1.21); carnitine O-octanoyltransferase (EC 2.3.1.137). Genes: CPT2 (A0A8C5UIB3)
  (R)-carnitine + hexadecanoyl-CoA = O-hexadecanoyl-(R)-carnitine + CoA [RHEA:12661]
  octanoyl-CoA + (R)-carnitine = O-octanoyl-(R)-carnitine + CoA [RHEA:17177]
  4,8-dimethylnonanoyl-CoA + (R)-carnitine = O-4,8-dimethylnonanoyl-(R)-carnitine + CoA [RHEA:44860]
  decanoyl-CoA + (R)-carnitine = O-decanoyl-(R)-carnitine + CoA [RHEA:44828]
  (R)-carnitine + octadecanoyl-CoA = O-octadecanoyl-(R)-carnitine + CoA [RHEA:44840]
  dodecanoyl-CoA + (R)-carnitine = O-dodecanoyl-R-carnitine + CoA [RHEA:40279]
  (9Z)-tetradecenoyl-CoA + (R)-carnitine = O-(9Z)-tetradecenoyl-(R)-carnitine + CoA [RHEA:44848]
  eicosanoyl-CoA + (R)-carnitine = O-eicosanoyl-(R)-carnitine + CoA [RHEA:44844]
  tetradecanoyl-CoA + (R)-carnitine = O-tetradecanoyl-(R)-carnitine + CoA [RHEA:44832]
  (R)-carnitine + (9Z)-octadecenoyl-CoA = O-(9Z)-octadecenoyl-(R)-carnitine + CoA [RHEA:44856]
  (5Z)-tetradecenoyl-CoA + (R)-carnitine = O-(5Z)-tetradecenoyl-(R)-carnitine + CoA [RHEA:44852]
Member: carnitine O-palmitoyltransferase (EC 2.3.1.21); carnitine O-octanoyltransferase (EC 2.3.1.137). Genes: CPT2 (A0A8C5Y9N1)
  (R)-carnitine + hexadecanoyl-CoA = O-hexadecanoyl-(R)-carnitine + CoA [RHEA:12661]
  octanoyl-CoA + (R)-carnitine = O-octanoyl-(R)-carnitine + CoA [RHEA:17177]
  4,8-dimethylnonanoyl-CoA + (R)-carnitine = O-4,8-dimethylnonanoyl-(R)-carnitine + CoA [RHEA:44860]
  tetradecanoyl-CoA + (R)-carnitine = O-tetradecanoyl-(R)-carnitine + CoA [RHEA:44832]
  (R)-carnitine + (9Z)-octadecenoyl-CoA = O-(9Z)-octadecenoyl-(R)-carnitine + CoA [RHEA:44856]
  (5Z)-tetradecenoyl-CoA + (R)-carnitine = O-(5Z)-tetradecenoyl-(R)-carnitine + CoA [RHEA:44852]
  (9Z)-tetradecenoyl-CoA + (R)-carnitine = O-(9Z)-tetradecenoyl-(R)-carnitine + CoA [RHEA:44848]
  decanoyl-CoA + (R)-carnitine = O-decanoyl-(R)-carnitine + CoA [RHEA:44828]
  (R)-carnitine + octadecanoyl-CoA = O-octadecanoyl-(R)-carnitine + CoA [RHEA:44840]
  eicosanoyl-CoA + (R)-carnitine = O-eicosanoyl-(R)-carnitine + CoA [RHEA:44844]
  dodecanoyl-CoA + (R)-carnitine = O-dodecanoyl-R-carnitine + CoA [RHEA:40279]
Member: enoyl-CoA hydratase (EC 4.2.1.17); long-chain-3-hydroxyacyl-CoA dehydrogenase (EC 1.1.1.211). Genes: HADHA (A0A8B7HZA6)
  a (3S)-3-hydroxyacyl-CoA = a (2E)-enoyl-CoA + H2O [RHEA:16105]
  a 4-saturated-(3S)-3-hydroxyacyl-CoA = a (3E)-enoyl-CoA + H2O [RHEA:20724]
  (3S)-hydroxyhexadecanoyl-CoA + NAD(+) = 3-oxohexadecanoyl-CoA + NADH + H(+) [RHEA:31159]
  (3S)-hydroxydecanoyl-CoA + NAD(+) = 3-oxodecanoyl-CoA + NADH + H(+) [RHEA:31187]
  (3S)-hydroxyhexadecanoyl-CoA = (2E)-hexadecenoyl-CoA + H2O [RHEA:31163]
  (3S)-hydroxyoctanoyl-CoA + NAD(+) = 3-oxooctanoyl-CoA + NADH + H(+) [RHEA:31195]
  (3S)-hydroxyoctanoyl-CoA = (2E)-octenoyl-CoA + H2O [RHEA:31199]
  (3S)-3-hydroxydodecanoyl-CoA + NAD(+) = 3-oxododecanoyl-CoA + NADH + H(+) [RHEA:31179]
  (3S)-3-hydroxydodecanoyl-CoA = (2E)-dodecenoyl-CoA + H2O [RHEA:31075]
  (3S)-hydroxytetradecanoyl-CoA + NAD(+) = 3-oxotetradecanoyl-CoA + NADH + H(+) [RHEA:31167]
  1'-[1,2-di-(9Z,12Z-octadecadienoyl)-sn-glycero-3-phospho]-3'-[1-(9Z,12Z-octadecadienoyl)-sn-glycero-3-phospho]-glycerol + (9Z)-octadecenoyl-CoA = 1'-[1,2-di-(9Z,12Z-octadecadienoyl)-sn-glycero-3-phospho]-3'-[1-(9Z,12Z-octadecadienoyl)-2-(9Z-octadecenoyl)-sn-glycero-3-phospho]-glycerol + CoA [RHEA:43676]
  a long-chain (3S)-3-hydroxy fatty acyl-CoA + NAD(+) = a long-chain 3-oxo-fatty acyl-CoA + NADH + H(+) [RHEA:52656]
  1'-[1,2-di-(9Z,12Z-octadecadienoyl)-sn-glycero-3-phospho]-3'-[1-(9Z,12Z-octadecadienoyl)-sn-glycero-3-phospho]-glycerol + hexadecanoyl-CoA = 1'-[1,2-di-(9Z,12Z-octadecadienoyl)-sn-glycero-3-phospho]-3'-[1-(9Z,12Z-octadecadienoyl)-2-hexadecanoyl-sn-glycero-3-phospho]-glycerol + CoA [RHEA:43680]
  1'-[1,2-di-(9Z,12Z-octadecadienoyl)-sn-glycero-3-phospho]-3'-[1-(9Z,12Z-octadecadienoyl)-sn-glycero-3-phospho]-glycerol + (9Z,12Z)-octadecadienoyl-CoA = 1',3'-bis-[1,2-di-(9Z,12Z-octadecadienoyl)-sn-glycero-3-phospho]-glycerol + CoA [RHEA:43672]
Member: enoyl-CoA hydratase (EC 4.2.1.17); 3-hydroxyacyl-CoA dehydrogenase (EC 1.1.1.35); Delta(3)-Delta(2)-enoyl-CoA isomerase (EC 5.3.3.8). Genes: EHHADH (A0A8B7X383)
  a (3S)-3-hydroxyacyl-CoA = a (2E)-enoyl-CoA + H2O [RHEA:16105]
  a (3S)-3-hydroxyacyl-CoA + NAD(+) = a 3-oxoacyl-CoA + NADH + H(+) [RHEA:22432]
  a 4-saturated-(3S)-3-hydroxyacyl-CoA = a (3E)-enoyl-CoA + H2O [RHEA:20724]
  a (3E)-enoyl-CoA = a 4-saturated (2E)-enoyl-CoA [RHEA:45228]
  a (3Z)-enoyl-CoA = a 4-saturated (2E)-enoyl-CoA [RHEA:45900]
  (3S)-hydroxyhexadecanoyl-CoA + NAD(+) = 3-oxohexadecanoyl-CoA + NADH + H(+) [RHEA:31159]
  (3S)-hydroxyhexanoyl-CoA = (2E)-hexenoyl-CoA + H2O [RHEA:30547]
  (3S)-hydroxydecanoyl-CoA = (2E)-decenoyl-CoA + H2O [RHEA:31191]
  (3S)-hydroxydecanoyl-CoA + NAD(+) = 3-oxodecanoyl-CoA + NADH + H(+) [RHEA:31187]
  (3E)-decenoyl-CoA = (2E)-decenoyl-CoA [RHEA:45752]
  (3E)-hexenoyl-CoA = (2E)-hexenoyl-CoA [RHEA:45736]
  (3S)-hydroxyhexadecanoyl-CoA = (2E)-hexadecenoyl-CoA + H2O [RHEA:31163]
  (3E,5Z)-tetradecadienoyl-CoA = (2E,5Z)-tetradecadienoyl-CoA [RHEA:47464]
  (3Z)-hexenoyl-CoA = (2E)-hexenoyl-CoA [RHEA:45748]
  (3E,5Z)-octadienoyl-CoA = (2E,5Z)-octadienoyl-CoA [RHEA:49932]
  (3S)-hydroxyhexadecanedioyl-CoA + NAD(+) = 3-oxohexadecanedioyl-CoA + NADH + H(+) [RHEA:40267]
  (2S,3S)-3-hydroxy-2-methylbutanoyl-CoA = (2E)-2-methylbut-2-enoyl-CoA + H2O [RHEA:31119]
  (2E)-hexadecenedioyl-CoA + H2O = (3S)-hydroxyhexadecanedioyl-CoA [RHEA:40259]
Member: enoyl-CoA hydratase (EC 4.2.1.17); 3-hydroxyacyl-CoA dehydrogenase (EC 1.1.1.35); Delta(3)-Delta(2)-enoyl-CoA isomerase (EC 5.3.3.8). Genes: EHHADH (A0A8C5YGL3)
  a (3S)-3-hydroxyacyl-CoA = a (2E)-enoyl-CoA + H2O [RHEA:16105]
  a (3S)-3-hydroxyacyl-CoA + NAD(+) = a 3-oxoacyl-CoA + NADH + H(+) [RHEA:22432]
  a 4-saturated-(3S)-3-hydroxyacyl-CoA = a (3E)-enoyl-CoA + H2O [RHEA:20724]
  a (3E)-enoyl-CoA = a 4-saturated (2E)-enoyl-CoA [RHEA:45228]
  a (3Z)-enoyl-CoA = a 4-saturated (2E)-enoyl-CoA [RHEA:45900]
  (3S)-hydroxyhexadecanoyl-CoA + NAD(+) = 3-oxohexadecanoyl-CoA + NADH + H(+) [RHEA:31159]
  (3S)-hydroxyhexanoyl-CoA = (2E)-hexenoyl-CoA + H2O [RHEA:30547]
  (3S)-hydroxydecanoyl-CoA = (2E)-decenoyl-CoA + H2O [RHEA:31191]
  (3S)-hydroxydecanoyl-CoA + NAD(+) = 3-oxodecanoyl-CoA + NADH + H(+) [RHEA:31187]
  (3E)-decenoyl-CoA = (2E)-decenoyl-CoA [RHEA:45752]
  (3E)-hexenoyl-CoA = (2E)-hexenoyl-CoA [RHEA:45736]
  (3S)-hydroxyhexadecanoyl-CoA = (2E)-hexadecenoyl-CoA + H2O [RHEA:31163]
  (3E,5Z)-octadienoyl-CoA = (2E,5Z)-octadienoyl-CoA [RHEA:49932]
  (3Z)-hexenoyl-CoA = (2E)-hexenoyl-CoA [RHEA:45748]
  (3E,5Z)-tetradecadienoyl-CoA = (2E,5Z)-tetradecadienoyl-CoA [RHEA:47464]
  (2S,3S)-3-hydroxy-2-methylbutanoyl-CoA = (2E)-2-methylbut-2-enoyl-CoA + H2O [RHEA:31119]
  (2E)-hexadecenedioyl-CoA + H2O = (3S)-hydroxyhexadecanedioyl-CoA [RHEA:40259]
  (3S)-hydroxyhexadecanedioyl-CoA + NAD(+) = 3-oxohexadecanedioyl-CoA + NADH + H(+) [RHEA:40267]
Member: carnitine O-octanoyltransferase (EC 2.3.1.137). Genes: CROT (A0A8C5ULL9)
  octanoyl-CoA + (R)-carnitine = O-octanoyl-(R)-carnitine + CoA [RHEA:17177]
  4,8-dimethylnonanoyl-CoA + (R)-carnitine = O-4,8-dimethylnonanoyl-(R)-carnitine + CoA [RHEA:44860]
Member: enoyl-CoA hydratase 2 (EC 4.2.1.119); (3R)-hydroxyacyl-CoA dehydrogenase (EC 1.1.1.n12); 3alpha,7alpha,12alpha-trihydroxy-5beta-cholest-24-enoyl-CoA hydratase (EC 4.2.1.107). Genes: LOC105872240 (A0A8C5VNG1)
  a (3R)-3-hydroxyacyl-CoA = a (2E)-enoyl-CoA + H2O [RHEA:26526]
  a (3R)-3-hydroxyacyl-CoA + NAD(+) = a 3-oxoacyl-CoA + NADH + H(+) [RHEA:32711]
  (3R)-hydroxyoctanoyl-CoA + NAD(+) = 3-oxooctanoyl-CoA + NADH + H(+) [RHEA:40191]
  (3R)-3-hydroxydecanoyl-CoA + NAD(+) = 3-oxodecanoyl-CoA + NADH + H(+) [RHEA:45832]
  (24R,25R)-3alpha,7alpha,12alpha,24-tetrahydroxy-5beta-cholestan-26-oyl-CoA = (24E)-3alpha,7alpha,12alpha-trihydroxy-5beta-cholest-24-en-26-oyl-CoA + H2O [RHEA:18933]
  (24R,25R)-3alpha,7alpha,12alpha,24-tetrahydroxy-5beta-cholestan-26-oyl-CoA + NAD(+) = 3alpha,7alpha,12alpha-trihydroxy-24-oxo-5beta-cholestan-26-oyl-CoA + NADH + H(+) [RHEA:47088]
  (2E)-hexadecenedioyl-CoA + H2O = (3R)-hydroxyhexadecanedioyl-CoA [RHEA:40255]
  (3R)-3-hydroxydecanoyl-CoA = (2E)-decenoyl-CoA + H2O [RHEA:45992]
  (3R)-hydroxyhexadecanoyl-CoA = (2E)-hexadecenoyl-CoA + H2O [RHEA:39159]
  (3R)-hydroxyhexadecanoyl-CoA + NAD(+) = 3-oxohexadecanoyl-CoA + NADH + H(+) [RHEA:40243]
  (2E)-octenoyl-CoA + H2O = (3R)-hydroxyoctanoyl-CoA [RHEA:40187]
  (3R)-hydroxyhexadecanedioyl-CoA + NAD(+) = 3-oxohexadecanedioyl-CoA + NADH + H(+) [RHEA:40263]
Member: enoyl-CoA hydratase 2 (EC 4.2.1.119); (3R)-hydroxyacyl-CoA dehydrogenase (EC 1.1.1.n12); 3alpha,7alpha,12alpha-trihydroxy-5beta-cholest-24-enoyl-CoA hydratase (EC 4.2.1.107). Genes: LOC105872240 (A0A8C5V7L5)
  a (3R)-3-hydroxyacyl-CoA = a (2E)-enoyl-CoA + H2O [RHEA:26526]
  a (3R)-3-hydroxyacyl-CoA + NAD(+) = a 3-oxoacyl-CoA + NADH + H(+) [RHEA:32711]
  (3R)-hydroxyhexadecanoyl-CoA + NAD(+) = 3-oxohexadecanoyl-CoA + NADH + H(+) [RHEA:40243]
  (3R)-3-hydroxydecanoyl-CoA = (2E)-decenoyl-CoA + H2O [RHEA:45992]
  (3R)-hydroxyhexadecanoyl-CoA = (2E)-hexadecenoyl-CoA + H2O [RHEA:39159]
  (2E)-hexadecenedioyl-CoA + H2O = (3R)-hydroxyhexadecanedioyl-CoA [RHEA:40255]
  (24R,25R)-3alpha,7alpha,12alpha,24-tetrahydroxy-5beta-cholestan-26-oyl-CoA + NAD(+) = 3alpha,7alpha,12alpha-trihydroxy-24-oxo-5beta-cholestan-26-oyl-CoA + NADH + H(+) [RHEA:47088]
  (24R,25R)-3alpha,7alpha,12alpha,24-tetrahydroxy-5beta-cholestan-26-oyl-CoA = (24E)-3alpha,7alpha,12alpha-trihydroxy-5beta-cholest-24-en-26-oyl-CoA + H2O [RHEA:18933]
  (3R)-3-hydroxydecanoyl-CoA + NAD(+) = 3-oxodecanoyl-CoA + NADH + H(+) [RHEA:45832]
  (2E)-octenoyl-CoA + H2O = (3R)-hydroxyoctanoyl-CoA [RHEA:40187]
  (3R)-hydroxyoctanoyl-CoA + NAD(+) = 3-oxooctanoyl-CoA + NADH + H(+) [RHEA:40191]
  (3R)-hydroxyhexadecanedioyl-CoA + NAD(+) = 3-oxohexadecanedioyl-CoA + NADH + H(+) [RHEA:40263]
Member. Genes: ECH1 (A0A8B7H3Y3)
  (3E,5Z)-octadienoyl-CoA = (2E,4E)-octadienoyl-CoA [RHEA:45244]
  (3E,5Z,8Z,11Z,14Z)-eicosapentaenoyl-CoA = (2E,4E,8Z,11Z,14Z)-eicosapentaenoyl-CoA [RHEA:45224]

Pathway: fatty acid beta-oxidation (lipid metabolism) in Microcebus murinus.
